L-histidine biosynthesis in Desulforamulus hydrothermalis Lam5 = DSM 18033

Class: Amino-acid biosynthesis. Proteins placed by automatic annotation (unreviewed entries).

Sub-pathway: L-histidine from 5-phospho-alpha-D-ribose 1-diphosphate
Step 1 of 9: ATP phosphoribosyltransferase (EC 2.4.2.17). Genes: hisG (DESHY_70021, K8E0X5)
  1-(5-phospho-beta-D-ribosyl)-ATP + diphosphate = 5-phospho-alpha-D-ribose 1-diphosphate + ATP [RHEA:18473]
Step 3 of 9: phosphoribosyl-AMP cyclohydrolase (EC 3.5.4.19); phosphoribosyl-ATP diphosphatase (EC 3.6.1.31). Genes: hisI (DESHY_70028, K8E0T6)
  1-(5-phospho-beta-D-ribosyl)-5'-AMP + H2O = 1-(5-phospho-beta-D-ribosyl)-5-[(5-phospho-beta-D-ribosylamino)methylideneamino]imidazole-4-carboxamide [RHEA:20049]
  1-(5-phospho-beta-D-ribosyl)-ATP + H2O = 1-(5-phospho-beta-D-ribosyl)-5'-AMP + diphosphate + H(+) [RHEA:22828]
Step 4 of 9: 1-(5-phosphoribosyl)-5-[(5-phosphoribosylamino)methylideneamino]imidazole-4-carboxamide isomerase (EC 5.3.1.16). Genes: hisA (DESHY_70026, K8E0X8)
  1-(5-phospho-beta-D-ribosyl)-5-[(5-phospho-beta-D-ribosylamino)methylideneamino]imidazole-4-carboxamide = 5-[(5-phospho-1-deoxy-D-ribulos-1-ylimino)methylamino]-1-(5-phospho-beta-D-ribosyl)imidazole-4-carboxamide [RHEA:15469]
Step 5 of 9: imidazole glycerol-phosphate synthase (EC 4.3.2.10). Genes: hisF (DESHY_70027, K8EL37)
  5-[(5-phospho-1-deoxy-D-ribulos-1-ylimino)methylamino]-1-(5-phospho-beta-D-ribosyl)imidazole-4-carboxamide + L-glutamine = D-erythro-1-(imidazol-4-yl)glycerol 3-phosphate + 5-amino-1-(5-phospho-beta-D-ribosyl)imidazole-4-carboxamide + L-glutamate + H(+) [RHEA:24793]
Step 5 of 9: imidazole glycerol-phosphate synthase (EC 4.3.2.10); glutaminase (EC 3.5.1.2). Genes: hisH (DESHY_70025, K8E0S8)
  5-[(5-phospho-1-deoxy-D-ribulos-1-ylimino)methylamino]-1-(5-phospho-beta-D-ribosyl)imidazole-4-carboxamide + L-glutamine = D-erythro-1-(imidazol-4-yl)glycerol 3-phosphate + 5-amino-1-(5-phospho-beta-D-ribosyl)imidazole-4-carboxamide + L-glutamate + H(+) [RHEA:24793]
  L-glutamine + H2O = L-glutamate + NH4(+) [RHEA:15889]
Step 6 of 9: imidazoleglycerol-phosphate dehydratase (EC 4.2.1.19). Genes: hisB (DESHY_70024, K8EC10)
  D-erythro-1-(imidazol-4-yl)glycerol 3-phosphate = 3-(imidazol-4-yl)-2-oxopropyl phosphate + H2O [RHEA:11040]
Step 7 of 9: histidinol-phosphate transaminase (EC 2.6.1.9). Genes: hisC (DESHY_70023, K8E0T3)
  L-histidinol phosphate + 2-oxoglutarate = 3-(imidazol-4-yl)-2-oxopropyl phosphate + L-glutamate [RHEA:23744]
Step 8 of 9: histidinol-phosphatase (EC 3.1.3.15). Genes: DESHY_120013 (K8DY41), hisK (DESHY_50023, K8E014)
  L-histidinol phosphate + H2O = L-histidinol + phosphate [RHEA:14465]
Step 9 of 9: histidinol dehydrogenase (EC 1.1.1.23). Genes: hisD (DESHY_70022, K8EL31)
  L-histidinol + 2 NAD(+) + H2O = L-histidine + 2 NADH + 3 H(+) [RHEA:20641]

Not placed at a step:
Other members. Genes: hisZ (DESHY_70020, K8E0S5)
